S-adenosylmethioninamine biosynthesis in Corethrella appendiculata

Class: Amine and polyamine biosynthesis. Proteins placed by automatic annotation (unreviewed entries).

Sub-pathway: S-adenosylmethioninamine from S-adenosyl-L-methionine
Step 1 of 1: adenosylmethionine decarboxylase (EC 4.1.1.50). Genes: U5EYZ7
  S-adenosyl-L-methionine + H(+) = S-adenosyl 3-(methylsulfanyl)propylamine + CO2 [RHEA:15981]
